A KEGG organism pathway
Organism: Roseivivax sp. THAF197b (Prokaryotes > Bacteria > Alphaproteobacteria > Roseivivax)
Projected from a reference pathway through KEGG orthologs, so not all of it need apply to this organism.

[Reactions]
Homogentisate => 4-Maleylacetoacetate. Homogentisate + Oxygen <=> 4-Maleylacetoacetate (R02519, EC 1.13.11.5). Catalysed by homogentisate 1,2-dioxygenase: hmgA (FIV09_08415).
4-Fumarylacetoacetate => Fumarate + Acetoacetate. Acetoacetate + Fumarate <=> 4-Fumarylacetoacetate + H2O (R01364, EC 3.7.1.2). Catalysed by fumarylacetoacetase: FIV09_08420.
Lactoyl-CoA => (S)-Lactate. Lactoyl-CoA + Acetate <=> (S)-Lactate + Acetyl-CoA (R05508, EC 2.8.3.1). Catalysed by propionate CoA-transferase: ydiF (FIV09_02405).
Acrylamide => Acrylic acid. Acrylic acid + Ammonia <=> Acrylamide + H2O (R05551, EC 3.5.1.4). Catalysed by amidase: gatA1 (FIV09_03740).
3-Vinylcatechol => 2-Hydroxy-6-oxoocta-2,4,7-trienoate. 3-Vinylcatechol + Oxygen <=> 2-Hydroxy-6-oxoocta-2,4,7-trienoate (R05404, EC 1.13.11.2). Catalysed by catechol 2,3-dioxygenase: catE (FIV09_03495).
2-Phenylacetamide => Phenylacetic acid. 2-Phenylacetamide + H2O <=> Phenylacetic acid + Ammonia (R02540, EC 3.5.1.4). Catalysed by amidase: gatA1.
Phenylacetonitrile => Phenylacetic acid. Phenylacetonitrile + 2 H2O <=> Phenylacetic acid + Ammonia (R07855, EC 3.5.5.1). Catalysed by nitrilase: bxn (FIV09_11970).

[Compounds on the reference map, across all species]
Fumarate; Acetoacetate; (S)-Lactate; Acrylic acid; Homogentisate; 2-Hydroxy-2,4-pentadienoate; Phenylacetaldehyde; Lactoyl-CoA; Propenoyl-CoA; 4-Maleylacetoacetate; 4-Fumarylacetoacetate; Acrylamide; Acrylonitrile; 2-Phenylacetamide; 3-Hydroxyphenylacetate; 2-Hydroxyphenylacetate; Styrene; Styrene-cis-2,3-dihydrodiol; 3-Vinylcatechol; Phenylacetic acid; 2-Hydroxy-6-oxoocta-2,4,7-trienoate; Phenylacetonitrile; (Z)-Phenylacetaldehyde oxime; (S)-2-Phenyloxirane

This pathway is Styrene degradation - Roseivivax sp. THAF197b.
KEGG pathway rot00643
Class: Metabolism > Xenobiotics biodegradation and metabolism

[Related pathways]
Citrate cycle (TCA cycle); Phenylalanine metabolism; Benzoate degradation; Pyruvate metabolism; Propanoate metabolism
